MapMan bin: Coenzyme metabolism > tetrapyrrol biosynthesis > heme biosynthesis and modification > heme oxygenase
Species: Marchantia polymorpha
Database: MapMan bin assignment (PLAZA 5.0)
Identifier: 7.12.5.2
Parent bin: Coenzyme metabolism > tetrapyrrol biosynthesis > heme biosynthesis and modification

Genes assigned to this bin (1):
- Mapoly0016s0114
